Purine nucleoside salvage in Paralysiella testudinis

Class: Purine metabolism. Proteins placed by automatic annotation (unreviewed entries).

Member: purine-nucleoside phosphorylase (EC 2.4.2.1). Genes: JQU52_10890 (A0A892ZF62)
  a purine D-ribonucleoside + phosphate = a purine nucleobase + alpha-D-ribose 1-phosphate [RHEA:19805]
